Protein homeostasis > protein quality control > ER Quality Control (ERQC) machinery > BiP chaperone system > co-chaperone (P58/ERdj6)
Manihot esculenta, MapMan bin assignment (MapMan store resource 540)

Identifier: 19.1.1.2.3
Parent bin: Protein homeostasis > protein quality control > ER Quality Control (ERQC) machinery > BiP chaperone system

Genes assigned to this bin (2):
- LOC110622856 (dnaJ protein P58IPK homolog)
- LOC110620085 (dnaJ protein P58IPK homolog)
